One subsystem of Photobacterium_phosphoreum_MAG_01__testmultiplegenomes_RAST_fbamodel_SEED_model (TheMEMOLab/SalmonMicrobialGenomeAtlas_SMGA), a genome-scale metabolic model of Photobacterium phosphoreum: 6 reactions and 4 genes.
The model file names no subsystems; reactions are grouped by the subsystem or pathway that their identifiers have in BiGG, VMH, KEGG or MetaCyc, so a group may be only a fragment of its pathway.

reaction | equation | compartment | EC | gene rule | PMID
2 methyl 4 amino 5 hydroxymethylpyrimidine diphosphate 4 methyl 5 2 phosphoethyl thiazole 2 methyl 4 aminopyridine 5 methenyltransferase | 4-Methyl-5--2-phosphoethyl-thiazole + 4-Amino-2-methyl-5-diphosphomethylpyrimidine → PPi + Thiamine phosphate | cytosol_0 | 2.5.1.3 | Photobacterium_phosphoreum_MAG_01__testmultiplegenomes.RAST.CDS.1011 | -
ATP:thiamin-phosphate phosphotransferase | ATP + H+ + Thiamine phosphate → ADP + TPP | cytosol_0 | 2.7.4.16 | Photobacterium_phosphoreum_MAG_01__testmultiplegenomes.RAST.CDS.734 | -
1-Deoxy-D-xylulose-5-phosphate pyruvate-lyase (carboxylating) | Pyruvate + H+ + Glyceraldehyde3-phosphate → CO2 + 1-deoxy-D-xylulose5-phosphate | cytosol_0 | 2.2.1.7 | Photobacterium_phosphoreum_MAG_01__testmultiplegenomes.RAST.CDS.732 | -
thiC gene name | S-Adenosyl-L-methionine + AIR ⇌ Formate + L-Methionine + H+ + CO + 4-Amino-5-phosphomethyl-2-methylpyrimidine + 5'-Deoxyadenosine | cytosol_0 | 4.1.99.17 | Photobacterium_phosphoreum_MAG_01__testmultiplegenomes.RAST.CDS.1012 | -
thiamine phosphate diphosphorylase | 2 H+ + 4-Amino-2-methyl-5-diphosphomethylpyrimidine + 2-(2-Carboxy-4-methylthiazol-5-yl)ethyl phosphate → CO2 + PPi + Thiamine phosphate | cytosol_0 | 2.5.1.3 | Photobacterium_phosphoreum_MAG_01__testmultiplegenomes.RAST.CDS.1011 | -
ATP:thiamine phosphotransferase | ATP + Thiamin → Thiamine phosphate + ADP + H+ | cytosol_0 | 2.7.1.89 | unknown gene | -

Genes: Photobacterium_phosphoreum_MAG_01__testmultiplegenomes.RAST.CDS.1011, Photobacterium_phosphoreum_MAG_01__testmultiplegenomes.RAST.CDS.732, Photobacterium_phosphoreum_MAG_01__testmultiplegenomes.RAST.CDS.734, Photobacterium_phosphoreum_MAG_01__testmultiplegenomes.RAST.CDS.1012

Subsystem: Thiamine metabolism